Organism: Marinilactibacillus piezotolerans. Proteins placed by automatic annotation (unreviewed entries).

Sub-pathway: 5-phospho-alpha-D-ribose 1-diphosphate from D-ribose 5-phosphate (route I)
Step 1 of 1: ribose-phosphate diphosphokinase (EC 2.7.6.1). Genes: prs (SAMN04488569_10624, A0A1I4B5F4)
  D-ribose 5-phosphate + ATP = 5-phospho-alpha-D-ribose 1-diphosphate + AMP + H(+) [RHEA:15609]

Not placed at a step:
Member: phosphopentomutase (EC 5.4.2.7). Genes: deoB (SAMN04488569_100458, A0A1I3VQH7)
  2-deoxy-alpha-D-ribose 1-phosphate = 2-deoxy-D-ribose 5-phosphate [RHEA:27658]
  alpha-D-ribose 1-phosphate = D-ribose 5-phosphate [RHEA:18793]

Pathway: 5-phospho-alpha-D-ribose 1-diphosphate biosynthesis (metabolic intermediate biosynthesis) in Marinilactibacillus piezotolerans.
